Organism: Zostera marina
Source: MapMan bin assignment (PLAZA 5.0)

Genes assigned to this bin (2):
- Zosma06g09160
- Zosma07g02160

MapMan bin: Protein biosynthesis > organelle machinery > plastidial ribosome > small ribosomal subunit proteome > component psRPS13 or mtRPS13
Identifier: 17.7.2.2.13
Parent bin: Protein biosynthesis > organelle machinery > plastidial ribosome > small ribosomal subunit proteome
